A KEGG organism pathway
Organism: Brenneria rubrifaciens (Prokaryotes > Bacteria > Enterobacteria > Brenneria)
Projected from a reference pathway through KEGG orthologs, so not all of it need apply to this organism.

Reactions:
  Benzoyl phosphate => Benzoate. Benzoyl phosphate + H2O <=> Benzoate + Orthophosphate (R01421, EC 3.6.1.7). Catalysed by acylphosphatase: EH207_07050.
  Phenol => 4-Hydroxybenzoate. 4-Hydroxybenzoate <=> Phenol + CO2 (R01238, EC 4.1.1.61). Catalysed by flavin prenyltransferase: EH207_11920.
  Benzonitrile => Benzamide. Benzonitrile + H2O <=> Benzamide (R05596, EC 4.2.1.84). Catalysed by nitrile hydratase subunit alpha: nthA (EH207_13165); nitrile hydratase subunit beta: nthB (EH207_13170).
  Benzamide => Benzoate. Benzamide + H2O <=> Benzoate + Ammonia (R05590, EC 3.5.1.4). Catalysed by amidase: EH207_07805, EH207_13160.
  3-Hydroxy-5-oxohexanoate => 3-Hydroxy-5-oxohexanoyl-CoA. 3-Hydroxy-5-oxohexanoate + Acetyl-CoA <=> 3-Hydroxy-5-oxohexanoyl-CoA + Acetate (R07832, EC 2.8.3.8). Catalysed by acetate CoA/acetoacetate CoA-transferase alpha subunit: EH207_03330.

The pathway described above: Aminobenzoate degradation - Brenneria rubrifaciens
KEGG pathway brb00627
Class: Metabolism > Xenobiotics biodegradation and metabolism
